D-alanine biosynthesis in Modestobacter muralis

Class: Amino-acid biosynthesis. Proteins placed by automatic annotation (unreviewed entries).

Sub-pathway: D-alanine from L-alanine
Step 1 of 1: alanine racemase (EC 5.1.1.1). Genes: alr (GCU67_17550, A0A6P0EWB5)
  L-alanine = D-alanine [RHEA:20249]
